Pathway: Ribosome - Bacteroides ovatus
KEGG pathway boa03010
Organism: Bacteroides ovatus (Prokaryotes > Bacteria > Bacteroidota > Bacteroides)
Projected from a reference pathway through KEGG orthologs, so not all of it need apply to this organism.
Class: Genetic Information Processing > Translation

Genes:
  rplA (Bovatus_02796): large subunit ribosomal protein L1 [K02863]
  rplJ (Bovatus_02795): large subunit ribosomal protein L10 [K02864]
  rplK (Bovatus_02797): large subunit ribosomal protein L11 [K02867]
  rplN (Bovatus_02776): large subunit ribosomal protein L14 [K02874]
  rplO (Bovatus_02767): large subunit ribosomal protein L15 [K02876]
  rplP (Bovatus_02779): large subunit ribosomal protein L16 [K02878]
  rplQ (Bovatus_02758): large subunit ribosomal protein L17 [K02879]
  rplR (Bovatus_02770): large subunit ribosomal protein L18 [K02881]
  rplB (Bovatus_02783): large subunit ribosomal protein L2 [K02886]
  rplT (Bovatus_00273): large subunit ribosomal protein L20 [K02887]
  rplU (Bovatus_04546): large subunit ribosomal protein L21 [K02888]
  rplV (Bovatus_02781): large subunit ribosomal protein L22 [K02890]
  rplW (Bovatus_02784): large subunit ribosomal protein L23 [K02892]
  rplX (Bovatus_02775): large subunit ribosomal protein L24 [K02895]
  rplY (Bovatus_04780): large subunit ribosomal protein L25 [K02897]
  rpmA (Bovatus_04545): large subunit ribosomal protein L27 [K02899]
  rpmB (Bovatus_00723): large subunit ribosomal protein L28 [K02902]
  rpmC (Bovatus_02778): large subunit ribosomal protein L29 [K02904]
  rplC (Bovatus_02786): large subunit ribosomal protein L3 [K02906]
  rpmD (Bovatus_02768): large subunit ribosomal protein L30 [K02907]
  rpmE2 (Bovatus_01773): large subunit ribosomal protein L31 [K02909]
  rpmF (Bovatus_03955): large subunit ribosomal protein L32 [K02911]
  rpmG2 (Bovatus_00724): large subunit ribosomal protein L33 [K02913]
  rpmH (Bovatus_03813): large subunit ribosomal protein L34 [K02914]
  rpmI (Bovatus_00272): large subunit ribosomal protein L35 [K02916]
  rpmJ (Bovatus_02763): large subunit ribosomal protein L36 [K02919]
  rplD (Bovatus_02785): large subunit ribosomal protein L4 [K02926]
  rplE (Bovatus_02774): large subunit ribosomal protein L5 [K02931]
  rplL (Bovatus_02794): large subunit ribosomal protein L7/L12 [K02935]
  rplI (Bovatus_02232): large subunit ribosomal protein L9 [K02939]
  rpsA_2 (Bovatus_04588): small subunit ribosomal protein S1 [K02945]
  rpsK (Bovatus_02761): small subunit ribosomal protein S11 [K02948]
  rpsL (Bovatus_02790): small subunit ribosomal protein S12 [K02950]
  rpsM (Bovatus_02762): small subunit ribosomal protein S13 [K02952]
  rpsN (Bovatus_02773): small subunit ribosomal protein S14 [K02954]
  rpsO (Bovatus_02834): small subunit ribosomal protein S15 [K02956]
  rpsP (Bovatus_01279): small subunit ribosomal protein S16 [K02959]
  rpsQ (Bovatus_02777): small subunit ribosomal protein S17 [K02961]
  rpsR (Bovatus_02233): small subunit ribosomal protein S18 [K02963]
  rpsS (Bovatus_02782): small subunit ribosomal protein S19 [K02965]
  rpsB (Bovatus_03998): small subunit ribosomal protein S2 [K02967]
  rpsU (Bovatus_02808): small subunit ribosomal protein S21 [K02970]
  rpsC (Bovatus_02780): small subunit ribosomal protein S3 [K02982]
  rpsD (Bovatus_02760): small subunit ribosomal protein S4 [K02986]
  rpsE (Bovatus_02769): small subunit ribosomal protein S5 [K02988]
  rpsF (Bovatus_02234): small subunit ribosomal protein S6 [K02990]
  rpsG (Bovatus_02789): small subunit ribosomal protein S7 [K02992]
  rpsH (Bovatus_02772): small subunit ribosomal protein S8 [K02994]
  rpsI (Bovatus_03997): small subunit ribosomal protein S9 [K02996]
